Alpha-ribazole biosynthesis in Jannaschia seosinensis

Class: Nucleoside biosynthesis. Proteins placed by automatic annotation (unreviewed entries).

Sub-pathway: alpha-ribazole from 5,6-dimethylbenzimidazole
Step 1 of 2: nicotinate-nucleotide--dimethylbenzimidazole phosphoribosyltransferase (EC 2.4.2.21). Genes: cobU (JSE7799_02500, A0A0M7BD94)
  5,6-dimethylbenzimidazole + nicotinate beta-D-ribonucleotide = alpha-ribazole 5'-phosphate + nicotinate + H(+) [RHEA:11196]
